Terpenoid backbone biosynthesis in Clostridium disporicum 2789STDY5608827
Subsystem of AGORA2 Clostridium disporicum 2789STDY5608827, a genome-scale metabolic model of Clostridium disporicum 2789STDY5608827, version 2.01. It holds 13 reactions and 9 genes.

1. 1-deoxy-D-xylulose 5-phosphate synthase, EC 4.1.3.37
   Glyceraldehyde 3-phosphate + H+ + Pyruvate → CO2 + 1-deoxy-D-xylulose 5-phosphate  (cytosol)
   Genes: ARA36_RS02455 or ARA36_RS04790

2. 1-deoxy-D-xylulose reductoisomerase, reversible, EC 1.1.1.267
   1-deoxy-D-xylulose 5-phosphate + H+ + NADPH ⇌ 2-C-methyl-D-erythritol 4-phosphate + NADP+  (cytosol)
   Genes: ARA36_RS02070

3. 2-C-methyl-D-erythritol 4-phosphate cytidylyltransferase, EC 2.7.7.60
   2-C-methyl-D-erythritol 4-phosphate + CTP + H+ → 4-(cytidine 5-diphospho)-2-C-methyl-D-erythritol + Diphosphate  (cytosol)
   Genes: ARA36_RS15105 or ARA36_RS15435

4. 4-(cytidine 5-diphospho)-2-C-methyl-D-erythritol kinase, EC 2.7.1.148
   4-(cytidine 5-diphospho)-2-C-methyl-D-erythritol + ATP → 2-phospho-4-(cytidine 5-diphospho)-2-C-methyl-D-erythritol + ADP + H+  (cytosol)
   Genes: ARA36_RS09915

5. 2-C-methyl-D-erythritol 2,4-cyclodiphosphate synthase, EC 4.6.1.12
   2-phospho-4-(cytidine 5-diphospho)-2-C-methyl-D-erythritol → 2-C-methyl-D-erythritol 2,4-cyclodiphosphate + CMP  (cytosol)
   Genes: ARA36_RS08845

6. 2C-methyl-D-erythritol 2,4 cyclodiphosphate dehydratase, EC 1.17.7.1
   2-C-methyl-D-erythritol 2,4-cyclodiphosphate + NADH → 1-hydroxy-2-methyl-2-(E)-butenyl 4-diphosphate + H2O + NAD+  (cytosol)
   Genes: ARA36_RS02080

7. 1-hydroxy-2-methyl-2-(E)-butenyl 4-diphosphate reductase (dmpp), EC 1.17.1.2
   1-hydroxy-2-methyl-2-(E)-butenyl 4-diphosphate + H+ + NADH → Dimethylallyl diphosphate + H2O + NAD+  (cytosol)
   Genes: ARA36_RS00835

8. 4-hydroxy-3-methylbut-2-enyl diphosphate reductase (NADP), reversible, EC 1.17.1.2
   1-hydroxy-2-methyl-2-(E)-butenyl 4-diphosphate + H+ + NADPH ⇌ Dimethylallyl diphosphate + H2O + NADP+  (cytosol)
   Genes: ARA36_RS00835

9. 1-hydroxy-2-methyl-2-(E)-butenyl 4-diphosphate reductase (ipdp), EC 1.17.1.2
   1-hydroxy-2-methyl-2-(E)-butenyl 4-diphosphate + H+ + NADH → H2O + Isopentenyl diphosphate + NAD+  (cytosol)
   Genes: ARA36_RS00835

10. all-trans-Heptaprenyltransferase, EC 2.5.1.90
   all-trans-Heptaprenyl diphosphate + Isopentenyl diphosphate → all-trans-Octaprenyl diphosphate + Diphosphate  (cytosol)

11. trans-hexaprenyltranstransferase, EC 2.5.1.30
   all-trans-Hexaprenyl diphosphate + Isopentenyl diphosphate → all-trans-Heptaprenyl diphosphate + Diphosphate  (cytosol)

12. Hexaprenyl-pyrophosphate-synthase, EC 2.5.1.83
   Farnesyl diphosphate + 3 Isopentenyl diphosphate → all-trans-Hexaprenyl diphosphate + 3 Diphosphate  (cytosol)

13. isopentenyl-diphosphateNAD(P)+ oxidoreductase, EC 1.17.1.2
   1-hydroxy-2-methyl-2-(E)-butenyl 4-diphosphate + H+ + NADPH → H2O + Isopentenyl diphosphate + NADP+  (cytosol)
   Genes: ARA36_RS00835